Clusters of the STRING functional association network
Organism: Capsicum annuum

Mostly uncharacterized, incl. Stress up-regulated Nod 19, and Potassium channel tetramerisation-type BTB domain: T459_31991, T459_24516, T459_27118, T459_27606, T459_27706, T459_07102, T459_33176, T459_35186, T459_33462, T459_33000, T459_30156, T459_30370, T459_30363, T459_30490, T459_27257, T459_25003, T459_23192, T459_23159, T459_24124, T459_24146, T459_18867, T459_20318, T459_16362, T459_16845, T459_16797, T459_14044, T459_15164, T459_11199, T459_11944, T459_12456, T459_12879, T459_12881, T459_07840, T459_08688, T459_00251, T459_01086, T459_01369, T459_02097, T459_02889, T459_03022, T459_03120
Mixed, incl. Terpene synthase, metal-binding domain, and Potassium channel tetramerisation-type BTB domain: T459_31991, T459_27118, T459_27606, T459_27706, T459_07102, T459_35186, T459_33462, T459_30156, T459_30370, T459_30363, T459_27257, T459_23192, T459_23159, T459_24124, T459_24146, T459_18867, T459_20318, T459_16362, T459_16797, T459_14044, T459_15164, T459_11199, T459_11944, T459_12456, T459_12879, T459_12881, T459_07840, T459_08688, T459_00251, T459_01086, T459_01369, T459_02097, T459_02889, T459_03022, T459_03120
Mostly uncharacterized, incl. Stress up-regulated Nod 19, and Myrcene synthase activity: T459_27118, T459_27606, T459_27706, T459_35186, T459_33462, T459_30156, T459_30370, T459_30363, T459_27257, T459_23192, T459_23159, T459_24124, T459_24146, T459_20318, T459_16797, T459_15164, T459_11199, T459_11944, T459_12456, T459_12879, T459_12881, T459_07840, T459_08688, T459_00251, T459_01086, T459_01369
Mostly uncharacterized, incl. Stress up-regulated Nod 19, and Meiosis regulator and mRNA stability factor 1: T459_27118, T459_33462, T459_30370, T459_30363, T459_23192, T459_23159, T459_20318, T459_16797, T459_15164, T459_11199, T459_11944, T459_12456, T459_12879, T459_12881, T459_08688, T459_00251, T459_01086, T459_01369
Mixed, incl. Translation initiation factor IF- 2, and Pseudouridine synthase II, N-terminal: T459_33742, T459_26809, T459_27794, T459_16779, T459_16778, T459_07080
Mostly uncharacterized, incl. Meiosis regulator and mRNA stability factor 1, and Potassium channel tetramerisation-type BTB domain: T459_27118, T459_33462, T459_23192, T459_23159, T459_20318, T459_16797, T459_15164, T459_11944, T459_12456, T459_12881, T459_08688, T459_00251, T459_01086
Mixed, incl. SBP domain, and Regulation of RNA splicing: T459_23192, T459_16797, T459_12456, T459_08688, T459_01086
Mixed, incl. Meiosis regulator and mRNA stability factor 1, and Stress up-regulated Nod 19: T459_27118, T459_33462, T459_20318, T459_11944, T459_12881
Mixed, incl. Pathogenesis-related protein Bet v I family, and Myrcene synthase activity: T459_27606, T459_27706, T459_30156, T459_27257, T459_24124
Mixed, incl. Anther morphogenesis, and Domain of unknown function (DUF4218): T459_07102, T459_16362, T459_14044, T459_02889, T459_03022
Mixed, incl. Rhamnogalacturonate lyase, and Transcription elongation factor S-II, central domain: T459_24506, T459_26824, T459_12048, T459_33627, T459_29113, T459_30783, T459_28578, T459_26277, T459_13664, T459_13663, T459_12356, T459_12832, T459_13234, T459_07207, T459_00007, T459_00288, T459_00298
Mixed, incl. Rhamnogalacturonan endolyase activity, and Protein of unknown function DUF639: T459_24506, T459_26824, T459_33627, T459_28578, T459_26277, T459_13664, T459_13663, T459_12832, T459_13234, T459_07207, T459_00298
Mixed, incl. Water Stress and Hypersensitive response, and Ethylene receptor activity: T459_24506, T459_28578, T459_13234, T459_07207, T459_00298
Mixed, incl. Laforin-like, dual specificity phosphatase domain, and Maltose metabolic process: T459_12048, T459_29113, T459_30783, T459_12356, T459_00007, T459_00288
Mixed, incl. HECT-domain (ubiquitin-transferase), and S-glycoside biosynthetic process: T459_05895, T459_26174, T459_12791, T459_07861, T459_00830
Mixed, incl. Lipid droplet, and 1-aminocyclopropane-1-carboxylate oxidase activity: T459_30077, T459_07065, T459_17073, T459_35499, T459_34023, T459_33594, T459_33531, T459_27236, T459_23357, T459_23863, T459_02084
Mixed, incl. Lipid droplet, and Terpene cyclases, class 1, plant: T459_30077, T459_17073, T459_35499, T459_34023, T459_23863
Mixed, incl. Terpene cyclases, class 1, plant, and PUB protein, U-box domain, plant: T459_21401, T459_03281, T459_06351, T459_05364, T459_00267, T459_17115, T459_32897, T459_17355, T459_20529, PSC2, T459_35355, T459_35185, T459_34726, T459_33832, T459_33825, T459_32225, T459_31833, T459_31825, T459_31059, T459_26913, T459_26738, T459_26945, T459_27952, T459_25032, T459_26095, T459_23472, T459_24112, T459_24087, T459_22170, T459_19002, T459_20261, T459_14151, T459_11669, T459_07362, T459_09410, T459_10204, T459_10268, T459_10940, T459_04659, T459_04880, T459_05384, T459_05645, T459_06829, T459_00297, T459_00477, T459_01700, T459_03685, T459_03944
Mixed, incl. Terpene cyclases, class 1, plant, and PUB protein, U-box domain, plant: T459_21401, T459_03281, T459_06351, T459_05364, T459_00267, T459_17355, T459_20529, PSC2, T459_35185, T459_34726, T459_33832, T459_33825, T459_31833, T459_31825, T459_31059, T459_26913, T459_26738, T459_26945, T459_27952, T459_25032, T459_24087, T459_22170, T459_19002, T459_20261, T459_11669, T459_10204, T459_10268, T459_10940, T459_04659, T459_04880, T459_05384, T459_05645, T459_06829, T459_00297, T459_00477, T459_03685
Mixed, incl. Terpene cyclases, class 1, plant, and Protein of unknown function DUF1685: T459_21401, T459_03281, T459_05364, T459_00267, T459_17355, T459_20529, PSC2, T459_35185, T459_34726, T459_33832, T459_33825, T459_31825, T459_31059, T459_26913, T459_27952, T459_25032, T459_24087, T459_22170, T459_19002, T459_20261, T459_10204, T459_10268, T459_10940, T459_04880, T459_05384, T459_05645, T459_00477, T459_03685
Mostly uncharacterized, incl. Protein of unknown function DUF2921, and Sterile alpha motif.: T459_03281, T459_05364, T459_17355, T459_20529, PSC2, T459_34726, T459_33832, T459_33825, T459_31059, T459_26913, T459_27952, T459_24087, T459_19002, T459_05645
Mixed, incl. Protein of unknown function DUF2921, and Terpene cyclases, class 1, plant: T459_03281, T459_05364, PSC2, T459_31059, T459_26913, T459_05645
Mixed, incl. Protein of unknown function DUF1685, and Uncharacterized protein At1g76660-like: T459_21401, T459_00267, T459_31825, T459_25032, T459_22170, T459_20261, T459_10268, T459_10940, T459_05384, T459_03685
Mixed, incl. Uncharacterized protein At1g76660-like, and Protein of unknown function DUF1685: T459_21401, T459_00267, T459_25032, T459_22170, T459_05384
Mixed, incl. Protein kinase C conserved region 1 (C1) domains (Cysteine-rich domains), and Small heat shock protein: T459_17115, T459_35355, T459_26095, T459_24112, T459_14151, T459_07362, T459_09410, T459_01700
Mixed, incl. Powdery mildew resistance protein, RPW8 domain, and Proline-rich nuclear receptor coactivator motif: T459_02822, T459_26590, T459_25988, T459_33469, T459_18525, T459_30088, T459_28117, T459_24127, T459_18626, T459_16880, T459_17108, T459_18514, T459_13644, T459_14813, T459_13349, T459_06546, T459_06685, T459_06686
Mixed, incl. Proline-rich nuclear receptor coactivator motif, and Ubiquitin-like protein Atg12: T459_02822, T459_25988, T459_18525, T459_30088, T459_28117, T459_24127, T459_18626, T459_16880, T459_17108, T459_18514, T459_14813, T459_13349
Mixed, incl. Ubiquitin-like protein Atg12, and PTM/DIR17-like, Tudor domain: T459_25988, T459_18525, T459_28117, T459_24127, T459_16880, T459_17108, T459_14813
Mixed, incl. Proline-rich nuclear receptor coactivator motif, and Protein of unknown function DUF761, plant: T459_02822, T459_30088, T459_18626, T459_18514, T459_13349
Sesquiterpenoid and triterpenoid biosynthesis, and Di-trans-poly-cis-decaprenylcistransferase-like, conserved site: T459_21836, T459_29603, SC2, T459_04664, T459_06078, T459_09362, T459_06079, T459_15462, T459_34669, T459_31831, T459_26968, T459_25040, T459_25907, T459_25906, T459_22376, T459_24073, T459_24123, T459_24119, T459_19047, T459_19938, T459_19936, T459_17984, T459_18326, T459_14161, T459_09352, T459_09514, T459_10395, T459_05371, T459_05725, T459_05726, T459_06868
Di-trans-poly-cis-decaprenylcistransferase-like, conserved site, and Sesquiterpenoid and triterpenoid biosynthesis: SC2, T459_06078, T459_09362, T459_06079, T459_31831, T459_25040, T459_25907, T459_24123, T459_24119, T459_19938, T459_18326, T459_09352, T459_09514, T459_10395, T459_05371, T459_05725, T459_05726
Sesquiterpenoid and triterpenoid biosynthesis, and Di-trans-poly-cis-decaprenylcistransferase-like, conserved site: T459_09362, T459_06079, T459_25040, T459_24123, T459_24119, T459_19938, T459_18326, T459_09514, T459_05371, T459_05725, T459_05726
Sesquiterpenoid and triterpenoid biosynthesis: T459_25040, T459_24123, T459_09514, T459_05725, T459_05726
Mixed, incl. RAS processing, and Peptidase M48: T459_21836, T459_04664, T459_15462, T459_34669, T459_26968, T459_22376, T459_19047, T459_17984, T459_14161, T459_06868
Protein farnesylation, and CAAX-protein geranylgeranyltransferase complex: T459_21836, T459_15462, T459_22376, T459_17984, T459_06868
Mixed, incl. A Receptor for Ubiquitination Targets, and Fusaric acid resistance protein-like: T459_32200, T459_22890, T459_26551, T459_06803, T459_05504, T459_35291, T459_35011, T459_35019, T459_34557, T459_34315, T459_33918, T459_33829, T459_31656, T459_29033, T459_29198, T459_29212, T459_29230, T459_29435, T459_30576, T459_31597, T459_26876, T459_26939, T459_27384, T459_28188, T459_24819, T459_25994, T459_26430, T459_21154, T459_18785, T459_19264, T459_20530, T459_20960, T459_18248, T459_18554, T459_13885, T459_15594, T459_11863, T459_11935, T459_12777, T459_07366, T459_07370, T459_07412, T459_07631, T459_07974, T459_08039, T459_09730, T459_11006, T459_06202, T459_06230, T459_06831, T459_00088, T459_00625, T459_00820, T459_01796, T459_03533, T459_03928, T459_03920, T459_03922, T459_03925
Mostly uncharacterized, incl. Toxin activity, and Protein NLP, PB1 domain: T459_32200, T459_22890, T459_26551, T459_06803, T459_35291, T459_35011, T459_35019, T459_34557, T459_34315, T459_33829, T459_31656, T459_29198, T459_29212, T459_29230, T459_29435, T459_30576, T459_31597, T459_26939, T459_28188, T459_24819, T459_21154, T459_18785, T459_20530, T459_20960, T459_18554, T459_15594, T459_11863, T459_11935, T459_07412, T459_08039, T459_11006, T459_06202, T459_06230, T459_06831, T459_00088, T459_00625, T459_03533, T459_03928, T459_03920, T459_03922, T459_03925
Mostly uncharacterized, incl. Toxin activity, and Defense response by callose deposition: T459_32200, T459_26551, T459_06803, T459_35011, T459_34557, T459_34315, T459_33829, T459_29198, T459_29435, T459_30576, T459_26939, T459_28188, T459_24819, T459_21154, T459_20960, T459_15594, T459_11863, T459_11935, T459_08039, T459_06202, T459_06230, T459_00625, T459_03928, T459_03920
Mostly uncharacterized, incl. Toxin activity, and Defense response by callose deposition: T459_32200, T459_26551, T459_06803, T459_35011, T459_34557, T459_33829, T459_30576, T459_26939, T459_28188, T459_24819, T459_21154, T459_20960, T459_15594, T459_11863, T459_11935, T459_08039, T459_06230, T459_00625, T459_03920
Mostly uncharacterized, incl. Toxin activity, and Defense response by callose deposition: T459_34557, T459_33829, T459_30576, T459_26939, T459_28188, T459_21154, T459_20960, T459_15594, T459_11863, T459_11935, T459_08039, T459_06230, T459_00625, T459_03920
